EMBL GEMs Vibrio anguillarum 775: Aromatic Acid Breakdown
Organism: Vibrio anguillarum 775
3 reactions and 5 genes.
The model file names no subsystems; reactions are grouped by the subsystem or pathway that their identifiers have in BiGG, VMH, KEGG or MetaCyc, so a group may be only a fragment of its pathway.

- H+ [periplasm] + 3 Hydroxyphenylacetic acid [periplasm] => H+ [cytosol] + 3 Hydroxyphenylacetic acid [cytosol]. HPA permease, encoded by WP_026027711.1.
- H+ + NADH + O2 + 3 Hydroxyphenylacetic acid => H2O + NAD+ + 3-4-Dihydroxyphenylacetate in the cytosol. HPA monooxygenase (EC 1.14.14.9), no gene assigned.
- Phenylacetic acid [extracellular space] <=> Phenylacetic acid [periplasm]. Phenylacetic acid transport via outer membrane porin, encoded by WP_013856739.1 or WP_013856829.1 or WP_013857626.1 or WP_013868097.1.